Agmatine biosynthesis in Anabaenopsis elenkinii CCIBt3563

Class: Amine and polyamine biosynthesis. Proteins placed by automatic annotation (unreviewed entries).

Sub-pathway: agmatine from L-arginine
Step 1 of 1: arginine decarboxylase (EC 4.1.1.19). Genes: speA (IM676_02095, A0A7S6RDZ1)
  L-arginine + H(+) = agmatine + CO2 [RHEA:17641]
